Cell cycle organisation > cell cycle control > cyclin-dependent regulation > cyclin-dependent protein kinase complex > catalytic component CDKA
Digitaria exilis, MapMan bin assignment (PLAZA 5.0)

Identifier: 13.1.1.2.1
Parent bin: Cell cycle organisation > cell cycle control > cyclin-dependent regulation > cyclin-dependent protein kinase complex

Genes assigned to this bin (2):
- Dexi1A01G0001970
- Dexi1B01G0002030
